A KEGG organism pathway
Organism: Fomitiporia mediterranea (Eukaryotes > Fungi > Basidiomycetes > Agaricomycetes)
Derived from the reference map by orthology, which does not show that the pathway is active here.

Genes:
- FOMMEDRAFT_19006: DNA-dependent RNA polymerase II second largest subunit [K03010; EC 2.7.7.6]
- FOMMEDRAFT_167708: beta and beta-prime subunits of DNA dependent RNA-polymerase [K03006; EC 2.7.7.6]
- FOMMEDRAFT_84958: insert subdomain of RNA polymerase alpha subunit [K03011]
- FOMMEDRAFT_113347: RBP11-like subunits of RNA polymerase [K03008]
- FOMMEDRAFT_164324: hypothetical protein [K03012]
- FOMMEDRAFT_137613: hypothetical protein [K03015]
- FOMMEDRAFT_168509: hypothetical protein [K03017]
- FOMMEDRAFT_166694: beta and beta-prime subunits of DNA dependent RNA-polymerase [K03021; EC 2.7.7.6]
- FOMMEDRAFT_169052: beta and beta-prime subunits of DNA dependent RNA-polymerase [K03018; EC 2.7.7.6]
- FOMMEDRAFT_109961: RBP11-like subunits of RNA polymerase [K03020]
- FOMMEDRAFT_80006: hypothetical protein [K03027]
- FOMMEDRAFT_103906: hypothetical protein [K03023]
- FOMMEDRAFT_72998: hypothetical protein [K03026]
- FOMMEDRAFT_146203: hypothetical protein [K14721]
- FOMMEDRAFT_164375: hypothetical protein [K03025]
- FOMMEDRAFT_114466: hypothetical protein [K03024]
- FOMMEDRAFT_143872: hypothetical protein [K03022]
- FOMMEDRAFT_96793: hypothetical protein [K25304]
- FOMMEDRAFT_20569: hypothetical protein [K03019]
- FOMMEDRAFT_142159: beta and beta-prime subunits of DNA dependent RNA-polymerase [K02999; EC 2.7.7.6]
- FOMMEDRAFT_19711: DNA-directed RNA polymerase [K03000]
- FOMMEDRAFT_107850: hypothetical protein [K03004]
- FOMMEDRAFT_18719: Rpa49 subunit specific to nuclear RNA polymerase I [K03005]
- FOMMEDRAFT_138601: RPB5 subunit of DNA-directed RNA polymerase [K03013]
- FOMMEDRAFT_82312: RNA polymerase Rpb6 [K03014]
- FOMMEDRAFT_83492: RNA polymerase I [K03016]
- FOMMEDRAFT_141778: hypothetical protein [K03009]
- FOMMEDRAFT_94298: hypothetical protein [K03007]

Name of this pathway: RNA polymerase - Fomitiporia mediterranea
KEGG pathway fme03020
Class: Genetic Information Processing > Transcription
